# Protein modification > acetylation

Organism: Phyllostachys edulis
Source: MapMan bin assignment (PLAZA 5.0)

Protein modification > acetylation > NatA N-terminal acetylase complex (7):
PH02Gene09179, PH02Gene19883, PH02Gene19987, PH02Gene24031, PH02Gene26944, PH02Gene26945, PH02Gene40791

Protein modification > acetylation > NatB N-terminal acetylase complex (4):
- PH02Gene18253
- PH02Gene33720
- PH02Gene45266
- PH02Gene25912

Protein modification > acetylation > NatC N-terminal acetylase complex (5):
- PH02Gene05818
- PH02Gene08227
- PH02Gene19949
- PH02Gene44107
- PH02Gene46574

Protein modification > acetylation > N-terminal acetylase (NatD) (1):
- PH02Gene02490

Protein modification > acetylation > N-terminal acetylase (NatE) (2):
- PH02Gene13539
- PH02Gene43168

Protein modification > acetylation > N-terminal acetylase (NAA70) (1):
PH02Gene05840

Protein modification > acetylation > N-terminal acetylase (NAA60) (2):
PH02Gene03809, PH02Gene27208

Identifier: 18.2
Parent bin: Protein modification
Child terms with annotated genes: Protein modification > acetylation > NatA N-terminal acetylase complex (7); Protein modification > acetylation > NatB N-terminal acetylase complex (4); Protein modification > acetylation > NatC N-terminal acetylase complex (5); Protein modification > acetylation > N-terminal acetylase (NatD) (1); Protein modification > acetylation > N-terminal acetylase (NatE) (2); Protein modification > acetylation > N-terminal acetylase (NAA70) (1); Protein modification > acetylation > N-terminal acetylase (NAA60) (2)
